Target: Heatr5a
Organism: Mus musculus (translated from human by orthology)
Identifier: Q5PRF0
Protein name: HEAT repeat-containing protein 5A

Regulation collected from pathway and interaction resources:
Foxp3 (Forkhead box protein P3) regulates transcription of Heatr5a [HTRIdb; PMID 20554955]